# Aminopropylcadaverine Biosynthesis (SMP0468982)

Organism: Escherichia coli (strain B / REL606)
Category: Metabolite Pathway / Metabolic
Propagated by homology from SMP0002053

## Summary
Aminopropylcadaverine, a polyamine, is the final product of aminopropylcadaverine biosynthesis pathway. Polyamines are involved in protein synthesis, DNA and RNA related processes, as well as the facilitation of cell stress resistance and membrane integrity; therefore polyamines are essential for cell growth. In this pathway, L-lysine is produced by lysine biosynthesis, then lysine decarboxylase will convert L-lysine into cadaverine. In the final step, spermidine synthase will catalyze cadaverine and decarboxy-SAM to aminopropylcadaverine as well as 5'-Methylthioadenosine.

## Proteins
Methyltransferase; Sulfite reductase [NADPH] hemoprotein beta-component

## Genes in the diagram
yfiC

## Compounds and other labels in the diagram
5'-Methylthioadenosine; Aminopropylcadaverine; Cadaverine; Carbon dioxide; Decarboxy-SAM; Hydrogen Ion; L-Lysine